Organism: Opitutaceae bacterium TAV5, genome GCA_000242935.3 (Verrucomicrobiota); 12 of 27 orthologous groups of one pathway present.

- FimT, Type IV pilus assembly protein FimT or FimU (COG4970): OPIT5_25375 (AHF93044.1, 191 aa)
- GspD, Type II/type III secretion systems/type IV pilus secretin GspD/PulD/PilQ/YscC/InvG/EscC/HrcC,GspD/ SctC family (COG1450): OPIT5_03305 (AHF89435.1, 895 aa), OPIT5_04635 (AHF89628.1, 570 aa), OPIT5_16210 (AHF91539.1, 744 aa), OPIT5_22100 (AHF92530.1, 475 aa), OPIT5_26245 (AHF93196.1, 739 aa), OPIT5_28960 (AHF94869.1, 597 aa)
- GspE, Type II secretion system/type IV pilus assembly ATPase GspE/PulE/PilB (COG2804): OPIT5_00220 (AHF94993.1, 115 aa), OPIT5_04640 (AHF89629.1, 627 aa), OPIT5_09795 (AHF90445.1, 492 aa), OPIT5_11430 (AHF90719.1, 490 aa), OPIT5_16205 (AHF91538.1, 584 aa), OPIT5_22095 (AHF92529.1, 405 aa), OPIT5_26225 (AHF93192.1, 576 aa), OPIT5_27195 (AHF93357.1, 568 aa), OPIT5_27205 (AHF93359.1, 575 aa)
- GspF, Type II secretion system/type IV pilus membrane platform protein GspF/PulF/PilC (COG1459): OPIT5_00200 (AHF94989.1, 404 aa), OPIT5_04680 (AHF89636.1, 402 aa), OPIT5_16200 (AHF91537.1, 434 aa), OPIT5_22110 (AHF94617.1, 401 aa), OPIT5_23510 (AHF92727.1, 323 aa), OPIT5_27190 (AHF93356.1, 439 aa)
- GspL, Type II secretion system/type IV pilus alignment protein GspL/PulL/PilM (COG4972): OPIT5_03320 (AHF89438.1, 572 aa)
- GspM, Type II secretion system/type IV pilus alignment protein GspM/PulM/PilN (COG3166): OPIT5_25395 (AHF93048.1, 485 aa)
- GspO, Type II secretion system/type IV prepilin peptidase GspO/PulO/PilD (COG1989): OPIT5_10615 (AHF90586.1, 304 aa)
- GspO, Type II secretion system/type IV prepilin peptidase GspO/PulO/PilD (COG2165): OPIT5_00835 (AHF89030.1, 282 aa), OPIT5_00925 (AHF89045.1, 234 aa), OPIT5_01030 (AHF89060.1, 240 aa), OPIT5_01090 (AHF89072.1, 247 aa), OPIT5_01135 (AHF89079.1, 259 aa), OPIT5_01420 (AHF89120.1, 238 aa), OPIT5_01445 (AHF89123.1, 240 aa), OPIT5_01555 (AHF89140.1, 259 aa), OPIT5_02065 (AHF89223.1, 244 aa), OPIT5_02220 (AHF89246.1, 236 aa), OPIT5_02905 (AHF89369.1, 226 aa), OPIT5_02970 (AHF89382.1, 252 aa), OPIT5_03640 (AHF89497.1, 283 aa), OPIT5_03660 (AHF89501.1, 258 aa), OPIT5_04135 (AHF89543.1, 234 aa), OPIT5_04320 (AHF89573.1, 229 aa), OPIT5_04375 (AHF89584.1, 255 aa), OPIT5_04445 (AHF89596.1, 248 aa), OPIT5_04545 (AHF94073.1, 220 aa), OPIT5_04645 (AHF89630.1, 278 aa), OPIT5_04685 (AHF94077.1, 356 aa), OPIT5_04765 (AHF89646.1, 254 aa), OPIT5_05185 (AHF89710.1, 251 aa), OPIT5_05225 (AHF89718.1, 251 aa), OPIT5_05330 (AHF89735.1, 239 aa), OPIT5_05475 (AHF89761.1, 220 aa), OPIT5_05570 (AHF89780.1, 225 aa), OPIT5_05940 (AHF89840.1, 251 aa), OPIT5_05960 (AHF89844.1, 251 aa), OPIT5_05990 (AHF89850.1, 241 aa), OPIT5_06450 (AHF89912.1, 230 aa), OPIT5_06845 (AHF89979.1, 248 aa), OPIT5_06930 (AHF89994.1, 236 aa), OPIT5_07550 (AHF90100.1, 258 aa), OPIT5_07570 (AHF90104.1, 253 aa), OPIT5_07700 (AHF90124.1, 222 aa), OPIT5_07810 (AHF90146.1, 235 aa), OPIT5_07830 (AHF94178.1, 241 aa), OPIT5_08020 (AHF90180.1, 207 aa), OPIT5_08040 (AHF90184.1, 223 aa), OPIT5_08125 (AHF90199.1, 236 aa), OPIT5_08425 (AHF90221.1, 255 aa), OPIT5_08525 (AHF90241.1, 218 aa), OPIT5_08565 (AHF90249.1, 237 aa), OPIT5_08605 (AHF90257.1, 223 aa), OPIT5_08660 (AHF90267.1, 242 aa), OPIT5_08755 (AHF90282.1, 248 aa), OPIT5_08790 (AHF90289.1, 267 aa), OPIT5_09185 (AHF94246.1, 249 aa), OPIT5_09225 (AHF90353.1, 221 aa), OPIT5_09275 (AHF90362.1, 232 aa), OPIT5_09305 (AHF90367.1, 226 aa), OPIT5_09355 (AHF90376.1, 251 aa), OPIT5_09565 (AHF90406.1, 254 aa), OPIT5_09605 (AHF90413.1, 237 aa), OPIT5_09680 (AHF94261.1, 205 aa), OPIT5_09745 (AHF90436.1, 229 aa), OPIT5_09900 (AHF90465.1, 256 aa), OPIT5_10115 (AHF90508.1, 245 aa), OPIT5_10190 (AHF90517.1, 234 aa), OPIT5_10235 (AHF90521.1, 233 aa), OPIT5_10265 (AHF90525.1, 226 aa), OPIT5_10350 (AHF90542.1, 256 aa), OPIT5_10380 (AHF90548.1, 241 aa), OPIT5_10410 (AHF90551.1, 228 aa), OPIT5_10550 (AHF90575.1, 242 aa), OPIT5_10910 (AHF90629.1, 249 aa), OPIT5_10950 (AHF90635.1, 229 aa), OPIT5_11000 (AHF90643.1, 251 aa), OPIT5_11195 (AHF90680.1, 251 aa), OPIT5_11360 (AHF90708.1, 221 aa), OPIT5_11450 (AHF90723.1, 239 aa), OPIT5_11505 (AHF90734.1, 234 aa), OPIT5_11525 (AHF90738.1, 214 aa), OPIT5_11550 (AHF90741.1, 215 aa), OPIT5_11840 (AHF90793.1, 256 aa), OPIT5_11860 (AHF90797.1, 250 aa), OPIT5_11945 (AHF90811.1, 251 aa), OPIT5_12030 (AHF90826.1, 222 aa), OPIT5_12140 (AHF90845.1, 215 aa), OPIT5_12305 (AHF90874.1, 228 aa), OPIT5_12310 (AHF90875.1, 224 aa), OPIT5_12350 (AHF90882.1, 226 aa), OPIT5_12395 (AHF90890.1, 242 aa), OPIT5_12615 (AHF90924.1, 242 aa), OPIT5_12730 (AHF90945.1, 225 aa), OPIT5_12765 (AHF90950.1, 236 aa), OPIT5_12875 (AHF94347.1, 270 aa), OPIT5_12945 (AHF90981.1, 255 aa), OPIT5_13005 (AHF90993.1, 236 aa), OPIT5_13025 (AHF90994.1, 237 aa), OPIT5_13155 (AHF91017.1, 249 aa), OPIT5_13355 (AHF91044.1, 245 aa), OPIT5_13430 (AHF91057.1, 228 aa), OPIT5_13540 (AHF91076.1, 249 aa), OPIT5_13655 (AHF91096.1, 248 aa), OPIT5_13760 (AHF91116.1, 251 aa), OPIT5_13990 (AHF91153.1, 219 aa), OPIT5_14035 (AHF91162.1, 259 aa), OPIT5_14065 (AHF91167.1, 234 aa), OPIT5_14220 (AHF91195.1, 260 aa), OPIT5_14250 (AHF91200.1, 244 aa), OPIT5_14500 (AHF91242.1, 222 aa), OPIT5_14550 (AHF91251.1, 230 aa), OPIT5_14600 (AHF91260.1, 235 aa), OPIT5_14605 (AHF91261.1, 234 aa), OPIT5_14725 (AHF91278.1, 247 aa), OPIT5_14770 (AHF91283.1, 257 aa), OPIT5_14830 (AHF91295.1, 231 aa), OPIT5_14990 (AHF91325.1, 242 aa), OPIT5_15050 (AHF91330.1, 226 aa), OPIT5_15160 (AHF91352.1, 237 aa), OPIT5_15195 (AHF91359.1, 211 aa), OPIT5_15450 (AHF91406.1, 235 aa), OPIT5_15570 (AHF91428.1, 235 aa), OPIT5_15635 (AHF91439.1, 227 aa), OPIT5_15655 (AHF91442.1, 239 aa), OPIT5_15695 (AHF91450.1, 233 aa), OPIT5_15750 (AHF91456.1, 242 aa), OPIT5_15825 (AHF91470.1, 220 aa), OPIT5_16290 (AHF91554.1, 263 aa), OPIT5_16380 (AHF91568.1, 255 aa), OPIT5_17070 (AHF94474.1, 259 aa), OPIT5_17385 (AHF91732.1, 199 aa), OPIT5_17425 (AHF94482.1, 245 aa), OPIT5_17475 (AHF91740.1, 267 aa), OPIT5_17595 (AHF91759.1, 230 aa), OPIT5_17815 (AHF91799.1, 229 aa), OPIT5_18075 (AHF91838.1, 248 aa), OPIT5_18200 (AHF91863.1, 236 aa), OPIT5_18370 (AHF91896.1, 232 aa), OPIT5_18440 (AHF91907.1, 251 aa), OPIT5_18905 (AHF91984.1, 235 aa), OPIT5_18955 (AHF91994.1, 249 aa), OPIT5_19030 (AHF92008.1, 237 aa), OPIT5_19225 (AHF92042.1, 230 aa), OPIT5_19255 (AHF92048.1, 239 aa), OPIT5_19370 (AHF92070.1, 240 aa), OPIT5_19950 (AHF92181.1, 245 aa), OPIT5_20360 (AHF92247.1, 253 aa), OPIT5_20445 (AHF92262.1, 218 aa), OPIT5_20660 (AHF92302.1, 231 aa), OPIT5_20745 (AHF94561.1, 203 aa), OPIT5_21040 (AHF92364.1, 253 aa), OPIT5_21515 (AHF92448.1, 290 aa), OPIT5_22085 (AHF92527.1, 256 aa), OPIT5_22090 (AHF92528.1, 256 aa), OPIT5_22725 (AHF92619.1, 231 aa), OPIT5_22835 (AHF92639.1, 235 aa), OPIT5_22990 (AHF92664.1, 269 aa), OPIT5_23075 (AHF94658.1, 256 aa), OPIT5_23380 (AHF92713.1, 229 aa), OPIT5_23740 (AHF94708.1, 248 aa), OPIT5_23800 (AHF92765.1, 221 aa), OPIT5_23885 (AHF92777.1, 223 aa), OPIT5_23905 (AHF92779.1, 221 aa), OPIT5_23970 (AHF92791.1, 245 aa), OPIT5_24005 (AHF92798.1, 270 aa), OPIT5_24290 (AHF92844.1, 247 aa), OPIT5_24360 (AHF92856.1, 262 aa), OPIT5_24405 (AHF92861.1, 243 aa), OPIT5_24470 (AHF92874.1, 262 aa), OPIT5_24515 (AHF92882.1, 224 aa), OPIT5_24600 (AHF92896.1, 258 aa), OPIT5_24670 (AHF92910.1, 281 aa), OPIT5_25370 (AHF93043.1, 158 aa), OPIT5_25570 (AHF93081.1, 250 aa), OPIT5_25630 (AHF93090.1, 261 aa), OPIT5_25660 (AHF93096.1, 244 aa), OPIT5_25820 (AHF93127.1, 239 aa), OPIT5_26030 (AHF94762.1, 276 aa), OPIT5_26280 (AHF93202.1, 231 aa), OPIT5_26885 (AHF93301.1, 215 aa), OPIT5_27680 (AHF93423.1, 208 aa), OPIT5_27705 (AHF94825.1, 254 aa), OPIT5_28010 (AHF93473.1, 242 aa), OPIT5_28255 (AHF93517.1, 248 aa), OPIT5_28270 (AHF93520.1, 254 aa), OPIT5_28605 (AHF93564.1, 253 aa), OPIT5_29015 (AHF93637.1, 250 aa), OPIT5_29180 (AHF94872.1, 931 aa), OPIT5_29655 (AHF93730.1, 246 aa), OPIT5_29740 (AHF93745.1, 230 aa), OPIT5_30075 (AHF93782.1, 241 aa), OPIT5_30350 (AHF93827.1, 251 aa), OPIT5_30370 (AHF93830.1, 258 aa)
- ComE, Type II secretion system/DNA uptake membrane channel ComE/HofQ (COG4796): OPIT5_08830 (AHF94232.1, 2824 aa)
- PulJ, Type II secretion system protein PulJ/XcpW (COG4795): OPIT5_16590 (AHF91601.1, 382 aa), OPIT5_25380 (AHF93045.1, 157 aa)
- PilF, Type IV pilus assembly pilotin PilF, contains TPR repeats (COG3063): OPIT5_10745 (AHF90606.1, 257 aa), OPIT5_13935 (AHF91143.1, 890 aa), OPIT5_18065 (AHF91836.1, 656 aa), OPIT5_22960 (AHF92660.1, 706 aa)
- PilT, Type IV pilus retraction ATPase PilT/PilU (COG2805): OPIT5_00235 (AHF94996.1, 262 aa), OPIT5_02850 (AHF89358.1, 364 aa), OPIT5_04630 (AHF89627.1, 419 aa), OPIT5_27200 (AHF93358.1, 360 aa)
Not found in this genome: EpsS (COG6003), GspC (COG3031), GspN (COG6001), GspS (COG6002), PilO (COG3167), FimV (COG3170), PilA (COG4969), PilE (COG4968), PilJ (COG6004), PilV (COG4967), PilW (COG4966), PilX (COG4726), PilY1 (COG3419), PilX2 (COG6006), PilY2 (COG6005)

Pathway or system: Type II secretion/Type IV pili.
